One subsystem of 1870987.3 (emmamglass/ProbioticsAndWomensHealth), a genome-scale metabolic model of Collinsella vaginalis: 5 reactions and 10 genes.
The model file names no subsystems; reactions are grouped by the subsystem or pathway that their identifiers have in BiGG, VMH, KEGG or MetaCyc, so a group may be only a fragment of its pathway.
Identifiers like bce:BC2176 are KEGG genes, often of other species, which seem to stand in for this genome's matching genes.

1. Propane-1,3-diol:NAD+ 1-oxidoreductase, EC 1.1.1.1, 1.1.1.202
   Propanal + NADH + H+ <-> Optal + NAD  (cytosol)
   Genes: bce:BC2176

2. 2-Hydroxybutyrate:NAD+ oxidoreductase, EC 1.1.1.27
   2-Hydroxybutyrate + NAD <-> NADH + H+ + 2-Oxobutyrate  (cytosol)
   Genes: caer:CSV91_01260 or cgo:Corgl_1508 or caer:CSV91_08855

3. 2-Oxobutanoate formate lyase, EC 2.3.1.-, 2.3.1.54
   CoA + 2-Oxobutyrate <-> Formate + Propionyl-CoA  (cytosol)
   Genes: cgo:Corgl_1576 or caer:CSV91_06015 or pace:A6070_05715

4. PTAALT-RXN, EC 2.3.1.-, 2.3.1.222, 2.3.1.8
   Propionyl-CoA + Phosphate <-> Propionyl phosphate + CoA  (cytosol)
   Genes: caer:CSV91_01420

5. ATP:propanoate phosphotransferase, EC 2.7.2.1, 2.7.2.15
   Propionate + ATP <-> ADP + Propionyl phosphate  (cytosol)
   Genes: caer:CSV91_01415 or caer:CSV91_01410

Subsystem: Propanoate metabolism